Organism: Flavivirga aquatica. Proteins placed by automatic annotation (unreviewed entries).

Sub-pathway: sirohydrochlorin from precorrin-2
Step 1 of 1: precorrin-2 dehydrogenase (EC 1.3.1.76). Genes: A8C32_16085 (A0A1E5T9C2)
  precorrin-2 + NAD(+) = sirohydrochlorin + NADH + 2 H(+) [RHEA:15613]

Pathway: siroheme biosynthesis (porphyrin-containing compound metabolism) in Flavivirga aquatica.
